Organism: Durio zibethinus
Source: MapMan bin assignment (PLAZA 5.0)

Chaperone (3):
Duzib052G0449, Duzib132G1137, Duzib248G0051

MapMan bin: Protein translocation > chloroplast > outer envelope insertion system
Identifier: 23.1.1
Parent bin: Protein translocation > chloroplast
Child terms with annotated genes: Protein translocation > chloroplast > outer envelope insertion system > chaperone (AKR2) (3)
